L-histidine biosynthesis in Gracilibacillus halotolerans

Class: Amino-acid biosynthesis. Proteins placed by automatic annotation (unreviewed entries).

Sub-pathway: L-histidine from 5-phospho-alpha-D-ribose 1-diphosphate
Step 1 of 9: ATP phosphoribosyltransferase (EC 2.4.2.17). Genes: hisG (GGQ92_000320, A0A841RIS0)
  1-(5-phospho-beta-D-ribosyl)-ATP + diphosphate = 5-phospho-alpha-D-ribose 1-diphosphate + ATP [RHEA:18473]
Step 3 of 9: phosphoribosyl-AMP cyclohydrolase (EC 3.5.4.19); phosphoribosyl-ATP diphosphatase (EC 3.6.1.31). Genes: hisI (GGQ92_000324, A0A841RI67)
  1-(5-phospho-beta-D-ribosyl)-5'-AMP + H2O = 1-(5-phospho-beta-D-ribosyl)-5-[(5-phospho-beta-D-ribosylamino)methylideneamino]imidazole-4-carboxamide [RHEA:20049]
  1-(5-phospho-beta-D-ribosyl)-ATP + H2O = 1-(5-phospho-beta-D-ribosyl)-5'-AMP + diphosphate + H(+) [RHEA:22828]
Step 5 of 9: imidazole glycerol-phosphate synthase (EC 4.3.2.10). Genes: hisF (GGQ92_000323, A0A841RJ94)
  5-[(5-phospho-1-deoxy-D-ribulos-1-ylimino)methylamino]-1-(5-phospho-beta-D-ribosyl)imidazole-4-carboxamide + L-glutamine = D-erythro-1-(imidazol-4-yl)glycerol 3-phosphate + 5-amino-1-(5-phospho-beta-D-ribosyl)imidazole-4-carboxamide + L-glutamate + H(+) [RHEA:24793]
Step 6 of 9: imidazoleglycerol-phosphate dehydratase (EC 4.2.1.19). Genes: hisB (GGQ92_000322, A0A841RK38)
  D-erythro-1-(imidazol-4-yl)glycerol 3-phosphate = 3-(imidazol-4-yl)-2-oxopropyl phosphate + H2O [RHEA:11040]
Step 7 of 9: histidinol-phosphate transaminase (EC 2.6.1.9). Genes: hisC (GGQ92_000414, A0A841RIF2)
  L-histidinol phosphate + 2-oxoglutarate = 3-(imidazol-4-yl)-2-oxopropyl phosphate + L-glutamate [RHEA:23744]
Step 8 of 9: histidinol-phosphatase (EC 3.1.3.15). Genes: GGQ92_000318 (A0A841RG16)
  L-histidinol phosphate + H2O = L-histidinol + phosphate [RHEA:14465]
Step 9 of 9: histidinol dehydrogenase (EC 1.1.1.23). Genes: hisD (GGQ92_000321, A0A841RKQ7)
  L-histidinol + 2 NAD(+) + H2O = L-histidine + 2 NADH + 3 H(+) [RHEA:20641]
